Organism: Aspergillus campestris IBT 28561. Proteins placed by automatic annotation (unreviewed entries).

Member: diacylglycerol O-acyltransferase (EC 2.3.1.20). Genes: P168DRAFT_313070 (A0A2I1CUP4)
  an acyl-CoA + a 1,2-diacyl-sn-glycerol = a triacyl-sn-glycerol + CoA [RHEA:10868]

Pathway: triacylglycerol biosynthesis (glycerolipid metabolism) in Aspergillus campestris IBT 28561.
